Organism: Streptomyces paludis. Proteins placed by automatic annotation (unreviewed entries).

Member: aconitate hydratase (EC 4.2.1.3). Genes: acnA (DVK44_28315, A0A345HW50)
  citrate = D-threo-isocitrate [RHEA:10336]
Member: 3-isopropylmalate dehydratase (EC 4.2.1.33). Genes: leuC (DVK44_25735, A0A345HUY5)
  (2R,3S)-3-isopropylmalate = (2S)-2-isopropylmalate [RHEA:32287]

Pathway: propanoate degradation (organic acid metabolism) in Streptomyces paludis.
